Organism: Sorghum bicolor
Source: PlantRegMap (part 2 of 2)
Method: promoter motif matches that lie in conserved elements or pass the FunTFBS conservation filter

Targets with a motif in a conserved element, continued:
Sobic.006G121400, Sobic.004G210500, Sobic.001G428400, Sobic.009G175300, Sobic.006G043600, Sobic.003G257600, Sobic.003G160000, Sobic.008G084100, Sobic.008G188500, Sobic.007G036700, Sobic.003G108800, Sobic.004G010600, Sobic.002G324900, Sobic.K009100, Sobic.010G178050, Sobic.001G305200, Sobic.003G433750, Sobic.010G181150, Sobic.008G058600, Sobic.008G130400, Sobic.008G103500, Sobic.001G234766, Sobic.001G235900, Sobic.003G078800, Sobic.001G467400,
Sobic.003G357100, Sobic.005G003200, Sobic.006G192700, Sobic.010G261900, Sobic.002G399500, Sobic.001G161100, Sobic.005G191101, Sobic.006G008400, Sobic.010G255500, Sobic.001G072800, Sobic.003G426900, Sobic.008G019466, Sobic.008G050600, Sobic.003G433500, Sobic.003G120700, Sobic.006G073150, Sobic.001G010900, Sobic.003G124800, Sobic.001G341550, Sobic.003G234200, Sobic.004G085000, Sobic.007G191800, Sobic.010G269500, Sobic.003G264300, Sobic.007G022000,
Sobic.003G045700, Sobic.006G122200, Sobic.010G275400, Sobic.001G364600, Sobic.001G531000, Sobic.007G203700, Sobic.003G239700, Sobic.003G197800, Sobic.002G095800, Sobic.008G089500, Sobic.007G203000, Sobic.008G043500, Sobic.001G180400, Sobic.007G140700, Sobic.002G315200, Sobic.009G153300, Sobic.001G167500, Sobic.004G069700, Sobic.001G544200, Sobic.008G082800, Sobic.004G034700, Sobic.004G212250, Sobic.001G069300, Sobic.008G032300, Sobic.003G382300,
Sobic.003G388201, Sobic.008G067100, Sobic.010G216200, Sobic.001G379200, Sobic.010G236300, Sobic.007G168300, Sobic.004G154200, Sobic.005G217000, Sobic.006G095200, Sobic.001G100200, Sobic.009G015133, Sobic.003G018900, Sobic.006G051300, Sobic.001G321300, Sobic.009G248700, Sobic.004G279150, Sobic.001G096400, Sobic.005G041900, Sobic.004G263800, Sobic.010G155300, Sobic.001G543100, Sobic.010G072400, Sobic.003G053750, Sobic.003G429800, Sobic.007G069900,
Sobic.003G373800, Sobic.008G070500, Sobic.006G138200, Sobic.006G217000, Sobic.004G315500, Sobic.001G471000, Sobic.004G264500, Sobic.006G169500, Sobic.009G026650, Sobic.003G070300, Sobic.001G327300, Sobic.001G186100, Sobic.004G207600, Sobic.001G519200, Sobic.008G143700, Sobic.002G422500, Sobic.005G090200, Sobic.001G347600, Sobic.009G214000, Sobic.003G099500, Sobic.004G061800, Sobic.006G097100, Sobic.009G061700, Sobic.003G302466, Sobic.006G274600,
Sobic.010G018900, Sobic.008G190800, Sobic.007G187700, Sobic.004G079700, Sobic.002G319300, Sobic.005G041300, Sobic.004G194900, Sobic.004G314700, Sobic.007G140400, Sobic.002G342100, Sobic.006G041100, Sobic.006G184800, Sobic.001G474001, Sobic.010G055700, Sobic.001G066300, Sobic.010G121100, Sobic.004G237400, Sobic.003G225000, Sobic.003G280900, Sobic.004G358800, Sobic.003G307400, Sobic.006G198900, Sobic.006G208400, Sobic.009G246500, Sobic.001G518500,
Sobic.001G290700, Sobic.001G156700, Sobic.001G078100, Sobic.001G008700, Sobic.003G336800, Sobic.010G088300, Sobic.007G152300, Sobic.001G029700, Sobic.003G188500, Sobic.003G131500, Sobic.010G028100, Sobic.009G213200, Sobic.010G099600, Sobic.002G384200, Sobic.001G543200, Sobic.001G404100, Sobic.008G098800, Sobic.009G224500, Sobic.006G010400, Sobic.003G041200, Sobic.001G518600, Sobic.003G234800, Sobic.003G029500, Sobic.004G338300, Sobic.001G025600,
Sobic.K002900, Sobic.006G263400, Sobic.001G041200, Sobic.008G127550, Sobic.007G133733, Sobic.004G259600, Sobic.008G045100, Sobic.004G333100, Sobic.001G320200, Sobic.009G259300, Sobic.004G231900, Sobic.009G247300, Sobic.001G114400, Sobic.001G018900, Sobic.004G344800, Sobic.004G173200, Sobic.004G170300, Sobic.004G088300, Sobic.004G018100, Sobic.001G047800, Sobic.004G234000, Sobic.004G358000, Sobic.001G316900, Sobic.001G355400, Sobic.006G016700,
Sobic.004G343766, Sobic.004G271200, Sobic.006G002800, Sobic.010G063300, Sobic.009G124400, Sobic.007G134900, Sobic.002G187300, Sobic.003G396200, Sobic.004G326500, Sobic.001G159500, Sobic.004G343400, Sobic.002G008500, Sobic.005G157500, Sobic.006G248900, Sobic.005G044700, Sobic.009G127500, Sobic.001G096100, Sobic.001G142100, Sobic.004G258800, Sobic.001G053800, Sobic.007G159700, Sobic.008G062900, Sobic.003G120050, Sobic.006G115300, Sobic.001G118200,
Sobic.009G024300, Sobic.003G085100, Sobic.001G413100, Sobic.009G242700, Sobic.004G172600, Sobic.007G158300, Sobic.006G280300, Sobic.006G127700, Sobic.001G385000, Sobic.001G372900, Sobic.004G231300, Sobic.001G175300, Sobic.002G293200, Sobic.003G378100, Sobic.010G170000, Sobic.004G018300, Sobic.001G524750, Sobic.006G167100, Sobic.003G353000, Sobic.003G371750, Sobic.002G280600, Sobic.007G138700, Sobic.001G026300, Sobic.002G398600, Sobic.010G249100,
Sobic.003G356100, Sobic.007G161600, Sobic.001G377800, Sobic.002G274100, Sobic.004G282400, Sobic.006G084500, Sobic.005G104850, Sobic.008G147500, Sobic.002G268100, Sobic.001G113000, Sobic.010G198000, Sobic.002G349300, Sobic.005G087666, Sobic.004G103800, Sobic.003G117100, Sobic.002G022300, Sobic.001G098900, Sobic.010G083000, Sobic.001G432900, Sobic.009G213500, Sobic.009G245700, Sobic.010G012001, Sobic.002G272600, Sobic.003G283300, Sobic.003G257501,
Sobic.001G011700, Sobic.005G017400, Sobic.001G219900, Sobic.002G200200, Sobic.006G188200, Sobic.005G110502, Sobic.006G008600, Sobic.006G204700, Sobic.006G069050, Sobic.004G289400, Sobic.003G261300, Sobic.001G074700, Sobic.001G077900, Sobic.003G128700, Sobic.010G032700, Sobic.007G200500, Sobic.006G216000, Sobic.006G217400, Sobic.003G108300, Sobic.004G098000, Sobic.009G165400, Sobic.002G008600, Sobic.002G255200, Sobic.003G034700, Sobic.009G095640,
Sobic.005G029866, Sobic.003G330100, Sobic.003G294200, Sobic.006G260800, Sobic.001G029400, Sobic.004G348600, Sobic.001G381300, Sobic.002G040500, Sobic.008G173900, Sobic.008G123200, Sobic.004G078700, Sobic.004G132900, Sobic.007G018200, Sobic.002G222400, Sobic.001G079500, Sobic.001G411200, Sobic.006G083600, Sobic.004G031100, Sobic.001G371100, Sobic.006G252100, Sobic.007G033800, Sobic.001G309400, Sobic.003G030600, Sobic.004G155800, Sobic.008G066000,
Sobic.009G119300, Sobic.004G315700, Sobic.004G184700, Sobic.002G323300, Sobic.001G509000, Sobic.002G022800, Sobic.004G307500, Sobic.003G442400, Sobic.008G054600, Sobic.004G073600, Sobic.001G500400, Sobic.009G227201, Sobic.004G128633, Sobic.002G145800, Sobic.001G147200, Sobic.008G088200, Sobic.002G081300, Sobic.009G130900, Sobic.003G123100, Sobic.001G282700, Sobic.007G161000, Sobic.001G497800, Sobic.004G166900, Sobic.004G307600, Sobic.001G421100,
Sobic.003G063300, Sobic.006G140900, Sobic.005G172700, Sobic.003G125332, Sobic.010G278800, Sobic.009G068500, Sobic.010G278400, Sobic.005G177600, Sobic.002G006900, Sobic.010G187600, Sobic.002G226800, Sobic.009G022100, Sobic.004G138450, Sobic.002G302300, Sobic.001G533000, Sobic.003G158100, Sobic.010G263600, Sobic.001G312600, Sobic.003G024600, Sobic.006G093800, Sobic.004G235500, Sobic.001G523866, Sobic.001G469800, Sobic.004G270350, Sobic.005G138500,
Sobic.009G107140, Sobic.001G427400, Sobic.001G385132, Sobic.006G206900, Sobic.003G260400, Sobic.001G323400, Sobic.001G058800, Sobic.007G055100, Sobic.001G322832, Sobic.003G285600, Sobic.005G232200, Sobic.003G308100, Sobic.010G056100, Sobic.002G399200, Sobic.009G066600, Sobic.003G215600, Sobic.003G377300, Sobic.006G073800, Sobic.002G375100, Sobic.009G054400, Sobic.003G390800, Sobic.001G544000, Sobic.009G011600, Sobic.002G399300, Sobic.007G208600,
Sobic.002G015266, Sobic.007G059900, Sobic.004G030000, Sobic.002G384400, Sobic.003G002700, Sobic.001G293000, Sobic.001G196800, Sobic.005G110520, Sobic.004G356600, Sobic.002G293300, Sobic.010G245601, Sobic.008G134800, Sobic.001G499100, Sobic.001G052400, Sobic.002G029100, Sobic.004G300900, Sobic.003G356400, Sobic.004G326600, Sobic.003G215700, Sobic.004G346100, Sobic.001G359000, Sobic.006G223200, Sobic.009G228300, Sobic.009G045900, Sobic.001G100800,
Sobic.004G224000, Sobic.003G404100, Sobic.003G241200, Sobic.003G129900, Sobic.003G288800, Sobic.001G252500, Sobic.001G294600, Sobic.003G145900, Sobic.010G101200, Sobic.006G098500, Sobic.005G030233, Sobic.008G113200, Sobic.002G372400, Sobic.001G361200, Sobic.004G000500, Sobic.003G041900, Sobic.007G007700, Sobic.004G272400, Sobic.002G393950, Sobic.001G152000, Sobic.004G011000, Sobic.009G179100, Sobic.006G065600, Sobic.009G157900, Sobic.001G485500,
Sobic.003G416700, Sobic.009G024600, Sobic.005G066800, Sobic.001G495100, Sobic.007G073900, Sobic.006G154900, Sobic.001G242300, Sobic.009G188750, Sobic.007G197000, Sobic.003G067201, Sobic.004G019500, Sobic.010G073800, Sobic.003G244700, Sobic.006G216400, Sobic.007G226100, Sobic.003G386400, Sobic.002G131600, Sobic.007G126500, Sobic.006G218000, Sobic.002G375200, Sobic.001G347800, Sobic.010G219700, Sobic.004G104900, Sobic.001G434650, Sobic.003G217566,
Sobic.003G323300, Sobic.004G134500, Sobic.001G198400, Sobic.006G086900, Sobic.001G466600, Sobic.001G126300, Sobic.006G058666, Sobic.004G012600, Sobic.005G107300, Sobic.007G133700, Sobic.001G034100, Sobic.006G226300, Sobic.006G183701, Sobic.001G322600, Sobic.010G045600, Sobic.004G232800, Sobic.002G406900, Sobic.004G236550, Sobic.008G035501, Sobic.009G247601, Sobic.003G261566, Sobic.009G124700, Sobic.008G139700, Sobic.004G158600, Sobic.006G029700,
Sobic.007G130900, Sobic.001G458900, Sobic.003G395700, Sobic.003G271201, Sobic.004G146500, Sobic.001G435800, Sobic.004G002400, Sobic.004G082050, Sobic.001G518100, Sobic.001G361750, Sobic.007G043750, Sobic.001G528400, Sobic.008G161800, Sobic.001G466700, Sobic.004G003700, Sobic.009G179600, Sobic.001G056400, Sobic.006G190500, Sobic.001G428000, Sobic.010G157800, Sobic.002G395600, Sobic.007G143600, Sobic.003G024800, Sobic.006G138100, Sobic.001G371650,
Sobic.005G066700, Sobic.004G039200, Sobic.009G142200, Sobic.010G108500, Sobic.008G054500, Sobic.008G184500, Sobic.004G335700, Sobic.003G201800, Sobic.009G062000, Sobic.001G097500, Sobic.002G430800, Sobic.003G427200, Sobic.008G021700, Sobic.002G399100, Sobic.007G224500, Sobic.001G052300, Sobic.003G291000, Sobic.009G077400, Sobic.004G329300, Sobic.007G013200, Sobic.009G027300, Sobic.003G108401, Sobic.009G084900, Sobic.003G030500, Sobic.001G054300,
Sobic.003G049600, Sobic.007G111200, Sobic.010G202800, Sobic.002G264000, Sobic.002G314200, Sobic.004G123100, Sobic.004G159500, Sobic.001G204100, Sobic.002G306300, Sobic.003G058900, Sobic.003G312700, Sobic.002G222900, Sobic.001G303750, Sobic.007G179600, Sobic.001G129500, Sobic.002G349400, Sobic.002G326900, Sobic.001G376400, Sobic.009G016201, Sobic.004G051600, Sobic.006G212000, Sobic.006G106300, Sobic.002G082950, Sobic.001G023000, Sobic.009G220000,
Sobic.003G159700, Sobic.006G125900, Sobic.003G343100, Sobic.009G210400, Sobic.003G139900, Sobic.006G205600, Sobic.001G358600, Sobic.006G154300, Sobic.002G077500, Sobic.010G216300, Sobic.001G402701, Sobic.003G389400, Sobic.006G028200, Sobic.005G014700, Sobic.004G043600, Sobic.008G164201, Sobic.003G326700, Sobic.009G028600, Sobic.009G041900, Sobic.001G466200, Sobic.002G395700, Sobic.003G137100, Sobic.004G306100, Sobic.003G106200, Sobic.003G027700,
Sobic.008G108500, Sobic.001G506066, Sobic.005G204900, Sobic.003G420100, Sobic.001G262700, Sobic.005G036300, Sobic.003G030400, Sobic.001G512800, Sobic.003G365700, Sobic.004G312700, Sobic.002G292600, Sobic.001G505500, Sobic.009G171200, Sobic.006G030250, Sobic.006G089101, Sobic.008G098032, Sobic.003G117800, Sobic.K005000, Sobic.009G224200, Sobic.004G344700, Sobic.005G003750, Sobic.002G036200, Sobic.004G337000, Sobic.006G212600, Sobic.009G216000,
Sobic.009G077100, Sobic.005G131500, Sobic.001G285000, Sobic.005G034600, Sobic.001G041100, Sobic.007G136600, Sobic.006G088820, Sobic.003G002600, Sobic.001G541601, Sobic.003G352900, Sobic.006G076300, Sobic.006G082400, Sobic.008G051300, Sobic.006G133800, Sobic.009G210600, Sobic.002G130500, Sobic.008G033900, Sobic.001G405150, Sobic.002G296300, Sobic.004G044250, Sobic.002G111000, Sobic.009G164200, Sobic.007G038000, Sobic.001G333000, Sobic.010G258800,
Sobic.006G244700, Sobic.003G432300, Sobic.006G116801, Sobic.007G004000, Sobic.009G155050, Sobic.002G363901, Sobic.001G134700, Sobic.010G240900, Sobic.001G007800, Sobic.002G367200, Sobic.010G220900, Sobic.003G221600, Sobic.003G186400, Sobic.002G393400, Sobic.004G231001, Sobic.004G235200, Sobic.005G000500, Sobic.009G245800, Sobic.003G330200, Sobic.006G168800, Sobic.003G215500, Sobic.004G082101, Sobic.003G377900, Sobic.007G186100, Sobic.001G422432,
Sobic.007G207200, Sobic.006G170200, Sobic.004G225700, Sobic.008G104200, Sobic.006G032300, Sobic.007G171700, Sobic.005G026400, Sobic.002G395500, Sobic.009G100500, Sobic.003G277400, Sobic.002G379400, Sobic.001G005800, Sobic.007G192700, Sobic.001G382200, Sobic.009G016400, Sobic.010G070500, Sobic.001G091701, Sobic.004G275100, Sobic.008G165100, Sobic.006G044932, Sobic.003G198200, Sobic.005G000300, Sobic.009G157600, Sobic.003G372600, Sobic.006G124300,
Sobic.006G157400, Sobic.001G417800, Sobic.008G087900, Sobic.010G188900, Sobic.003G259700, Sobic.003G387700, Sobic.003G217200, Sobic.003G432500, Sobic.001G106900, Sobic.001G421900, Sobic.009G235200, Sobic.009G207300, Sobic.009G105800, Sobic.001G380600, Sobic.008G143800, Sobic.003G303800, Sobic.005G094332, Sobic.001G201700, Sobic.010G181500, Sobic.007G193900, Sobic.006G157800, Sobic.006G140600, Sobic.006G257900, Sobic.001G407600, Sobic.010G173100,
Sobic.008G118100, Sobic.004G083600, Sobic.006G161500, Sobic.001G508200, Sobic.010G263101, Sobic.003G113400, Sobic.006G169700, Sobic.001G011800, Sobic.004G053100, Sobic.006G239000, Sobic.003G338966, Sobic.002G150700, Sobic.003G101400, Sobic.010G269800, Sobic.009G034400, Sobic.003G015400, Sobic.007G150700, Sobic.001G354800, Sobic.001G311800, Sobic.010G170900, Sobic.005G142300, Sobic.006G131200, Sobic.009G026101, Sobic.001G468100, Sobic.009G163700,
Sobic.001G156200, Sobic.006G243100, Sobic.002G140000, Sobic.001G148800, Sobic.002G401100, Sobic.006G080900, Sobic.001G374500, Sobic.002G179300, Sobic.001G297900, Sobic.006G039800, Sobic.003G104100, Sobic.002G210500, Sobic.004G150200, Sobic.001G401400, Sobic.006G052800, Sobic.002G296400, Sobic.010G003200, Sobic.001G445300, Sobic.001G264500, Sobic.002G294700, Sobic.005G064100, Sobic.003G021900, Sobic.004G127900, Sobic.003G440001, Sobic.010G039000,
Sobic.003G333501, Sobic.010G263800, Sobic.002G414700, Sobic.002G200100, Sobic.009G135400, Sobic.003G293600, Sobic.010G015100, Sobic.009G031100, Sobic.001G398450, Sobic.002G257300, Sobic.003G006400, Sobic.009G044400, Sobic.002G401400, Sobic.003G358100, Sobic.001G347500, Sobic.001G045300, Sobic.009G234000, Sobic.003G309900, Sobic.007G029400, Sobic.001G081400, Sobic.007G190700, Sobic.002G429400, Sobic.009G056500, Sobic.010G269600, Sobic.006G105100,
Sobic.001G198200, Sobic.006G072501, Sobic.006G083500, Sobic.008G098098, Sobic.004G213200, Sobic.010G003400, Sobic.009G045800, Sobic.003G376800, Sobic.001G059200, Sobic.007G019000, Sobic.009G213400, Sobic.004G002350, Sobic.001G399400, Sobic.006G082200, Sobic.009G135000, Sobic.010G222900, Sobic.007G184500, Sobic.010G163200, Sobic.005G129400, Sobic.001G466400, Sobic.005G194000, Sobic.007G013900, Sobic.003G281900, Sobic.010G095300, Sobic.001G134400,
Sobic.002G198801, Sobic.007G157500, Sobic.001G122832, Sobic.009G232200, Sobic.003G291200, Sobic.008G103300, Sobic.004G307200, Sobic.006G262300, Sobic.004G263300, Sobic.008G066700, Sobic.005G031100, Sobic.007G142801, Sobic.008G053500, Sobic.003G204750, Sobic.003G127600, Sobic.004G259500, Sobic.009G048201, Sobic.002G000300, Sobic.008G116600, Sobic.002G181200, Sobic.008G050400, Sobic.010G009200, Sobic.004G273550, Sobic.010G195301, Sobic.003G241800,
Sobic.006G057000, Sobic.004G294800, Sobic.006G066300, Sobic.001G008800, Sobic.010G264300, Sobic.004G325700, Sobic.006G221600, Sobic.006G017000, Sobic.001G178300, Sobic.001G150700, Sobic.010G091500, Sobic.001G153000, Sobic.002G348100, Sobic.009G092900, Sobic.004G349700, Sobic.005G020900, Sobic.005G034700, Sobic.001G358500, Sobic.006G243000, Sobic.008G058100, Sobic.001G378100, Sobic.002G159000, Sobic.005G020100, Sobic.004G300300, Sobic.003G078000,
Sobic.001G085400, Sobic.001G286400, Sobic.009G208400, Sobic.001G173600, Sobic.004G156666, Sobic.007G169500, Sobic.007G112600, Sobic.008G033500, Sobic.003G353800, Sobic.008G020500, Sobic.003G124300, Sobic.004G339500, Sobic.003G407950, Sobic.005G212201, Sobic.009G037600, Sobic.004G342300, Sobic.006G264700, Sobic.003G194500, Sobic.007G048500, Sobic.002G258400, Sobic.006G083800, Sobic.009G148100, Sobic.006G046700, Sobic.001G251300, Sobic.010G015000,
Sobic.004G104600, Sobic.009G187500, Sobic.007G011300, Sobic.001G281800, Sobic.001G011000, Sobic.004G188300, Sobic.003G115900, Sobic.002G209400, Sobic.003G119400, Sobic.001G098000, Sobic.010G088200, Sobic.004G195600, Sobic.003G223300, Sobic.010G178800, Sobic.010G231800, Sobic.009G017500, Sobic.006G168500, Sobic.010G205100, Sobic.010G013900, Sobic.001G434500, Sobic.006G177300, Sobic.004G173400, Sobic.001G321700, Sobic.009G147800, Sobic.004G328900,
Sobic.001G033100, Sobic.003G211100, Sobic.003G168100, Sobic.003G046600, Sobic.003G289500, Sobic.003G334600, Sobic.007G134800, Sobic.002G098500, Sobic.006G089800, Sobic.008G072500, Sobic.002G060500, Sobic.004G156200, Sobic.009G237500, Sobic.004G287100, Sobic.004G057100, Sobic.001G409100, Sobic.001G480800, Sobic.003G179500, Sobic.007G026900, Sobic.003G014200, Sobic.009G212300, Sobic.001G541400, Sobic.001G411500, Sobic.001G380300, Sobic.004G342400,
Sobic.003G213000, Sobic.002G204500, Sobic.010G070600, Sobic.006G168000, Sobic.004G286351, Sobic.003G138900, Sobic.010G277900, Sobic.009G131550, Sobic.008G042700, Sobic.004G035900, Sobic.002G117700, Sobic.003G430700, Sobic.003G121200, Sobic.007G155900, Sobic.006G141900, Sobic.003G028200, Sobic.001G081100, Sobic.009G198100, Sobic.001G492800, Sobic.003G196200, Sobic.003G324100, Sobic.004G253900, Sobic.010G190500, Sobic.001G509200, Sobic.008G171800,
Sobic.004G181400, Sobic.010G188000, Sobic.003G083500, Sobic.010G073200, Sobic.006G275600, Sobic.007G140300, Sobic.004G079600, Sobic.003G016950, Sobic.007G065600, Sobic.004G052900, Sobic.003G343600, Sobic.010G264200, Sobic.001G120900, Sobic.001G022600, Sobic.003G409600, Sobic.002G427800, Sobic.003G233200, Sobic.002G099866, Sobic.001G021100, Sobic.007G190100, Sobic.001G039700, Sobic.004G354000, Sobic.009G001200, Sobic.003G265500, Sobic.K005300,
Sobic.006G127500, Sobic.009G229100, Sobic.008G140800, Sobic.006G243400, Sobic.006G049600, Sobic.006G153300, Sobic.004G061701, Sobic.008G147400, Sobic.010G195000, Sobic.001G463301, Sobic.003G009000, Sobic.002G352301, Sobic.001G055900, Sobic.006G180300, Sobic.006G067500, Sobic.004G030600, Sobic.001G132200, Sobic.007G010800, Sobic.003G306300, Sobic.008G064300, Sobic.003G210900, Sobic.009G234400, Sobic.008G110600, Sobic.001G507550, Sobic.005G181000,
Sobic.008G035700, Sobic.004G340400, Sobic.001G497750, Sobic.004G018000, Sobic.K040200, Sobic.004G028000, Sobic.004G327900, Sobic.008G165000, Sobic.007G007400, Sobic.001G431400, Sobic.004G165900, Sobic.001G299500, Sobic.001G434450, Sobic.009G225900, Sobic.010G132300, Sobic.007G075200, Sobic.001G510800, Sobic.006G041866, Sobic.004G177100, Sobic.010G101300, Sobic.008G009600, Sobic.004G322200, Sobic.010G193900, Sobic.009G194200, Sobic.006G218700,
Sobic.003G218700, Sobic.002G405800, Sobic.010G202900, Sobic.008G057700, Sobic.006G221700, Sobic.005G138800, Sobic.009G214600, Sobic.004G226900, Sobic.007G124600, Sobic.007G210400, Sobic.009G258400, Sobic.001G361000, Sobic.003G223600, Sobic.003G022800, Sobic.008G040100, Sobic.003G084500, Sobic.004G169401, Sobic.008G100000, Sobic.004G291700, Sobic.008G032200, Sobic.001G152500, Sobic.010G215300, Sobic.009G213900, Sobic.008G050700, Sobic.003G429200,
Sobic.003G301400, Sobic.001G093732, Sobic.003G108600, Sobic.001G050900, Sobic.007G175500, Sobic.009G254200, Sobic.004G351300, Sobic.006G196300, Sobic.003G358150, Sobic.007G143900, Sobic.001G029200, Sobic.009G257500, Sobic.008G171700, Sobic.004G040000, Sobic.001G099000, Sobic.004G099500, Sobic.008G116100, Sobic.003G393800, Sobic.003G365900, Sobic.001G074300, Sobic.003G338900, Sobic.009G247400, Sobic.002G389200, Sobic.009G189200, Sobic.003G374100,
Sobic.003G409900, Sobic.001G173800, Sobic.009G056200, Sobic.001G142200, Sobic.006G027101, Sobic.006G116700, Sobic.004G077100, Sobic.006G113900, Sobic.004G323200, Sobic.002G268600, Sobic.009G037700, Sobic.009G213950, Sobic.009G029800, Sobic.010G023900, Sobic.007G173700, Sobic.001G511200, Sobic.008G018600, Sobic.006G178100, Sobic.003G262100, Sobic.006G083700, Sobic.001G479800, Sobic.009G063900, Sobic.004G313800, Sobic.004G301800, Sobic.006G062433,
Sobic.003G121300, Sobic.006G136800, Sobic.001G117300, Sobic.006G177600, Sobic.001G492200, Sobic.002G325400, Sobic.003G145250, Sobic.004G317700, Sobic.001G074200, Sobic.006G086000, Sobic.003G294300, Sobic.003G310300, Sobic.004G091600, Sobic.001G119500, Sobic.006G242500, Sobic.001G079401, Sobic.004G040100, Sobic.001G319800, Sobic.006G013200, Sobic.004G321100, Sobic.002G396200, Sobic.006G204300, Sobic.004G343500, Sobic.006G207200, Sobic.001G234000,
Sobic.010G249800, Sobic.006G133500, Sobic.004G200000, Sobic.004G229500, Sobic.004G155700, Sobic.008G144401, Sobic.004G087500, Sobic.001G477900, Sobic.004G329000, Sobic.007G169000, Sobic.006G211200, Sobic.010G215500, Sobic.001G513200, Sobic.001G428300, Sobic.005G168300, Sobic.003G167000, Sobic.010G043800, Sobic.009G255500, Sobic.007G136100, Sobic.001G417700, Sobic.003G062500, Sobic.001G393200

Regulon: Sobic.001G002500 targets
